Organism: Cicer arietinum. Proteins placed by automatic annotation (unreviewed entries).

Sub-pathway: (S)-allantoin from urate
Step 1 of 3: factor independent urate hydroxylase (EC 1.7.3.3). Genes: nodulin-35 (Q9LD80)
  urate + O2 + H2O = 5-hydroxyisourate + H2O2 [RHEA:21368]

Not placed at a step:
Other members. Genes: LOC101500535 (A0A1S2X8K7)

Pathway: urate degradation (purine metabolism) in Cicer arietinum.
